Phosphatidylethanolamine biosynthesis in Rickettsia monacensis

Class: Phospholipid metabolism. Proteins placed by automatic annotation (unreviewed entries).

Sub-pathway: phosphatidylethanolamine from CDP-diacylglycerol
Step 2 of 2: phosphatidylserine decarboxylase (EC 4.1.1.65). Genes: psd (RMONA_03945, A0A0B7J2J0)
  a 1,2-diacyl-sn-glycero-3-phospho-L-serine + H(+) = a 1,2-diacyl-sn-glycero-3-phosphoethanolamine + CO2 [RHEA:20828]
